Propanoate metabolism - Candidatus Westeberhardia cardiocondylae
KEGG pathway wca00640
Organism: Candidatus Westeberhardia cardiocondylae (Prokaryotes > Bacteria > Enterobacteria > Westeberhardia)
Derived from the reference map by orthology, which does not show that the pathway is active here.
Only part of this genome's gene assignments is listed here.
Class: Metabolism > Carbohydrate metabolism

[Reactions]
  Propanoyl phosphate <=> Propanoyl-CoA. Propanoyl-CoA + Orthophosphate <=> Propanoyl phosphate + CoA (R00921, EC 2.3.1.8). Catalysed by phosphate acetyltransferase: pta (WEOB_388).
  Enzyme N6-(dihydrolipoyl)lysine => Enzyme N6-(lipoyl)lysine. Enzyme N6-(dihydrolipoyl)lysine + NAD+ <=> Enzyme N6-(lipoyl)lysine + NADH + H+ (R07618, EC 1.8.1.4). Catalysed by dihydrolipoyl dehydrogenase: lpd (WEOB_141).
  Propanoate <=> Propanoyl phosphate. ATP + Propanoate <=> ADP + Propanoyl phosphate (R01353, EC 2.7.2.1). Catalysed by acetate kinase: ackA (WEOB_389).
  Acetyl-CoA => Malonyl-CoA. ATP + Acetyl-CoA + HCO3- <=> ADP + Orthophosphate + Malonyl-CoA (R00742, EC 6.4.1.2). Catalysed by acetyl-CoA carboxylase, biotin carboxylase subunit: accC (WEOB_374); acetyl-CoA carboxylase carboxyl transferase subunit alpha: accA (WEOB_363); acetyl-CoA carboxylase carboxyl transferase subunit beta: accD (WEOB_386); acetyl-CoA carboxylase biotin carboxyl carrier protein: accB (WEOB_375).
